Cholesterol biosynthesis in Tupaia belangeri chinensis

Class: Steroid biosynthesis. Proteins placed by automatic annotation (unreviewed entries).

Member: diphosphomevalonate decarboxylase (EC 4.1.1.33). Genes: TREES_T100001700 (L9KK69)
  (R)-5-diphosphomevalonate + ATP = isopentenyl diphosphate + ADP + CO2 + phosphate [RHEA:23732]
Member: 7-dehydrocholesterol reductase (EC 1.3.1.21); cholesterol-5,6-oxide hydrolase (EC 3.3.2.11). Genes: TREES_T100008532 (L9LAM0)
  cholesterol + NADP(+) = 7-dehydrocholesterol + NADPH + H(+) [RHEA:23984]
  7-dehydrodesmosterol + NADPH + H(+) = desmosterol + NADP(+) [RHEA:46740]
  5,6alpha-epoxy-5alpha-cholestan-3beta-ol + H2O = 5alpha-cholestane-3beta,5,6beta-triol [RHEA:11964]
  5,6beta-epoxy-5beta-cholestan-3beta-ol + H2O = 5alpha-cholestane-3beta,5,6beta-triol [RHEA:15113]
Member: Delta(14)-sterol reductase (EC 1.3.1.70). Genes: TREES_T100019402 (L9KQP9)
  5alpha-cholest-8,14-dien-3beta-ol + NADPH + H(+) = 5alpha-cholest-8-en-3beta-ol + NADP(+) [RHEA:46456]
  4,4-dimethyl-8,14-cholestadien-3beta-ol + NADPH + H(+) = 4,4-dimethyl-5alpha-cholest-8-en-3beta-ol + NADP(+) [RHEA:46812]
  4,4-dimethyl-5alpha-cholesta-8,24-dien-3beta-ol + NADP(+) = 4,4-dimethyl-5alpha-cholesta-8,14,24-trien-3beta-ol + NADPH + H(+) [RHEA:18561]
Other members. Genes: TREES_T100003340 (L9JG73)
